Glutathione biosynthesis in Bodo saltans

Class: Sulfur metabolism. Proteins placed by automatic annotation (unreviewed entries).

Sub-pathway: glutathione from L-cysteine and L-glutamate
Step 1 of 2: glutamate--cysteine ligase (EC 6.3.2.2). Genes: BSAL_62160 (A0A0S4IM75)
  L-cysteine + L-glutamate + ATP = gamma-L-glutamyl-L-cysteine + ADP + phosphate + H(+) [RHEA:13285]
Step 2 of 2: glutathione synthase (EC 6.3.2.3). Genes: BSAL_89105 (A0A0S4J7U4)
  gamma-L-glutamyl-L-cysteine + glycine + ATP = glutathione + ADP + phosphate + H(+) [RHEA:13557]
